Path2Models BMID000000141432: Galactose metabolism
Organism: Cyanidioschyzon merolae strain 10D
14 reactions and 10 genes.
The model assigns no subsystems; reactions are grouped by the KEGG pathway of their KEGG reaction, so a group may be only a fragment of its pathway. Arrows are two-way because the pipeline did not curate directions.

1. alpha-D-Glucose 1-phosphate 1,6-phosphomutase (MNXR34277_i), EC 5.4.2.10, 5.4.2.2, 5.4.2.5, 5.4.2.6, 5.4.2.8
   alpha-D-glucose 6-phosphate(2-) <=> alpha-D-glucose 1-phosphate(2-)  (intracellular)
   Genes: CYME_CMJ272C or CYME_CMT285C

2. UTP:alpha-D-glucose-1-phosphate uridylyltransferase (MNXR37123_i), EC 2.7.7.9
   H(+) + diphosphate(3-) + UDP-D-glucose(2-) <=> H(+) + UTP (3-) + alpha-D-glucose 1-phosphate(2-)  (intracellular)
   Genes: CYME_CMS159C

3. UDP-glucose:alpha-D-galactose-1-phosphate uridylyltransferase (MNXR56013_i), EC 2.7.7.12
   alpha-D-galactose 1-phosphate(2-) + UDP-D-glucose(2-) <=> alpha-D-glucose 1-phosphate(2-) + UDP-alpha-D-galactose  (intracellular)
   Genes: CYME_CMQ030C

4. UDP-glucose 4-epimerase (MNXR55998_i), EC 5.1.3.2
   UDP-D-glucose(2-) <=> UDP-alpha-D-galactose  (intracellular)
   Genes: CYME_CMA041C

5. UTP:alpha-D-galactose-1-phosphate uridylyltransferase (MNXR55540_i), EC 2.7.7.10
   H(+) + diphosphate(3-) + UDP-alpha-D-galactose <=> H(+) + UTP (3-) + alpha-D-galactose 1-phosphate(2-)  (intracellular)
   Genes: CYME_CMQ030C

6. ATP:D-galactose 1-phosphotransferase (MNXR32659_i), EC 2.7.1.6
   H(+) + alpha-D-galactose 1-phosphate(2-) + ADP <=> ATP + D-galactopyranose  (intracellular)
   Genes: CYME_CMN198C

7. Lactose galactohydrolase (MNXR35625_i), EC 3.2.1.108, 3.2.1.23
   H2O + lactose <=> D-galactopyranose + alpha-D-glucose  (intracellular)
   Genes: CYME_CMP078C

8. ATP:alpha-D-glucose 6-phosphotransferase (MNXR14890_i), EC 2.7.1.1, 2.7.1.2
   H(+) + alpha-D-glucose 6-phosphate(2-) + ADP <=> ATP + alpha-D-glucose  (intracellular)
   Genes: CMO276C

9. alpha-D-Glucose 6-phosphate phosphohydrolase (MNXR14892_i), EC 3.1.3.9
   H2O + alpha-D-glucose 6-phosphate(2-) <=> phosphate + alpha-D-glucose  (intracellular)
   Genes: CMO276C

10. Galactan galactohydrolase (MNXR59222_i), EC 3.2.1.23
   H2O + galactan <=> galactan + D-galactopyranose  (intracellular)
   Genes: CYME_CMP078C

11. UTP:D-Tagatose 6-phosphate 1-phosphotransferase (MNXR59464_i), EC 2.7.1.11
   2 H(+) + D-tagatose 1,6-bisphosphate + UDP <=> UTP (3-) + D-tagatofuranose 6-phosphate(2-)  (intracellular)
   Genes: CYME_CMI162C or CYME_CMM196C

12. ATP:D-tagatose-6-phosphate 1-phosphotransferase (MNXR4173_i), EC 2.7.1.11, 2.7.1.144, 2.7.1.145, 2.7.1.56
   H(+) + D-tagatose 1,6-bisphosphate + ADP <=> ATP + D-tagatofuranose 6-phosphate(2-)  (intracellular)
   Genes: CYME_CMI162C or CYME_CMM196C

13. CTP:D-Tagatose 6-phosphate 1-phosphotransferase (MNXR59463_i), EC 2.7.1.11
   2 H(+) + D-tagatose 1,6-bisphosphate + CDP <=> CTP(3-) + D-tagatofuranose 6-phosphate(2-)  (intracellular)
   Genes: CYME_CMI162C or CYME_CMM196C

14. ITP:D-Tagatose 6-phosphate 1-phosphotransferase (MNXR59465_i), EC 2.7.1.11
   2 H(+) + D-tagatose 1,6-bisphosphate + IDP <=> ITP(3-) + D-tagatofuranose 6-phosphate(2-)  (intracellular)
   Genes: CYME_CMI162C or CYME_CMM196C

Genes: CYME_CMJ272C, CYME_CMT285C, CMO276C, CYME_CMS159C, CYME_CMI162C, CYME_CMM196C, CYME_CMP078C, CYME_CMA041C, CYME_CMQ030C, CYME_CMN198C